Organism: Lupinus albus
Source: MapMan bin assignment (PLAZA 5.0)

Assembly and nuclear import (6):
Lalb_Chr02g0154321 Lalb_Chr03g0037871 Lalb_Chr01g0020781 Lalb_Chr23g0267541 Lalb_Chr02g0147791 Lalb_Chr07g0181981

Phosphorylation/dephosphorylation (16):
Lalb_Chr17g0347661, Lalb_Chr18g0057791, Lalb_Chr20g0122001, Lalb_Chr11g0075751, Lalb_Chr05g0218371, Lalb_Chr03g0031731, Lalb_Chr08g0234101, Lalb_Chr13g0300911, Lalb_Chr20g0108631, Lalb_Chr19g0124711, Lalb_Chr07g0186071, Lalb_Chr09g0328901, Lalb_Chr08g0233311, Lalb_Chr10g0106011, Lalb_Chr12g0204741, Lalb_Chr16g0383611

Initiation (48):
Lalb_Chr06g0173461, Lalb_Chr16g0389821, Lalb_Chr19g0137971, Lalb_Chr17g0347751, Lalb_Chr16g0390181, Lalb_Chr04g0264741, Lalb_Chr19g0129601, Lalb_Chr07g0178501, Lalb_Chr24g0398001, Lalb_Chr12g0197531, Lalb_Chr05g0222151, Lalb_Chr03g0032591, Lalb_Chr23g0269931, Lalb_Chr08g0235361, Lalb_Chr11g0064851, Lalb_Chr23g0270981, Lalb_Chr18g0048111, Lalb_Chr18g0049811, Lalb_Chr12g0197111, Lalb_Chr13g0301591, Lalb_Chr13g0302501, Lalb_Chr16g0380631, Lalb_Chr08g0242611, Lalb_Chr19g0132861, Lalb_Chr06g0169751,
Lalb_Chr10g0106061, Lalb_Chr22g0353311, Lalb_Chr22g0357551, Lalb_Chr16g0377171, Lalb_Chr14g0370801, Lalb_Chr01g0000141, Lalb_Chr05g0224631, Lalb_Chr09g0325531, Lalb_Chr01g0003481, Lalb_Chr24g0397181, Lalb_Chr22g0353341, Lalb_Chr02g0155631, Lalb_Chr21g0316531, Lalb_Chr16g0383691, Lalb_Chr03g0026451, Lalb_Chr23g0266351, Lalb_Chr12g0197301, Lalb_Chr23g0274121, Lalb_Chr20g0119201, Lalb_Chr01g0009611, Lalb_Chr05g0215351, Lalb_Chr14g0365721, Lalb_Chr06g0169761

Co-activation (126):
Lalb_Chr08g0230321, Lalb_Chr08g0245291, Lalb_Chr06g0165251, Lalb_Chr20g0119451, Lalb_Chr09g0321741, Lalb_Chr05g0229841, Lalb_Chr24g0400441, Lalb_Chr20g0115801, Lalb_Chr10g0106381, Lalb_Chr05g0215381, Lalb_Chr11g0064131, Lalb_Chr23g0268241, Lalb_Chr04g0263441, Lalb_Chr13g0294071, Lalb_Chr17g0339611, Lalb_Chr13g0290691, Lalb_Chr17g0338691, Lalb_Chr02g0156621, Lalb_Chr15g0083931, Lalb_Chr02g0146301, Lalb_Chr02g0145091, Lalb_Chr21g0308151, Lalb_Chr23g0276451, Lalb_Chr08g0238011, Lalb_Chr25g0279141,
Lalb_Chr20g0107751, Lalb_Chr25g0280741, Lalb_Chr01g0022191, Lalb_Chr25g0290121, Lalb_Chr14g0371321, Lalb_Chr01g0015641, Lalb_Chr11g0068711, Lalb_Chr11g0063261, Lalb_Chr10g0092821, Lalb_Chr12g0197541, Lalb_Chr09g0327601, Lalb_Chr10g0101311, Lalb_Chr20g0115811, Lalb_Chr16g0380641, Lalb_Chr07g0181101, Lalb_Chr04g0259531, Lalb_Chr06g0163081, Lalb_Chr18g0056021, Lalb_Chr20g0119441, Lalb_Chr19g0132841, Lalb_Chr10g0095091, Lalb_Chr01g0002071, Lalb_Chr23g0278471, Lalb_Chr10g0091691, Lalb_Chr24g0401911,
Lalb_Chr01g0012231, Lalb_Chr04g0253751, Lalb_Chr04g0254561, Lalb_Chr18g0056041, Lalb_Chr23g0265461, Lalb_Chr03g0028071, Lalb_Chr01g0004831, Lalb_Chr15g0088111, Lalb_Chr10g0091021, Lalb_Chr19g0138591, Lalb_Chr14g0364891, Lalb_Chr03g0036381, Lalb_Chr12g0199931, Lalb_Chr09g0321771, Lalb_Chr24g0403561, Lalb_Chr08g0232421, Lalb_Chr13g0294931, Lalb_Chr20g0119431, Lalb_Chr22g0360381, Lalb_Chr20g0118371, Lalb_Chr09g0325221, Lalb_Chr12g0205381, Lalb_Chr13g0301411, Lalb_Chr04g0258911, Lalb_Chr23g0277751,
Lalb_Chr20g0121981, Lalb_Chr04g0256941, Lalb_Chr13g0298711, Lalb_Chr01g0013581, Lalb_Chr08g0234011, Lalb_Chr24g0395381, Lalb_Chr23g0273681, Lalb_Chr08g0243561, Lalb_Chr07g0180961, Lalb_Chr17g0341951, Lalb_Chr07g0190661, Lalb_Chr08g0237861, Lalb_Chr24g0402981, Lalb_Chr04g0262241, Lalb_Chr06g0166441, Lalb_Chr04g0249101, Lalb_Chr04g0262271, Lalb_Chr24g0399411, Lalb_Chr08g0233981, Lalb_Chr04g0257231, Lalb_Chr06g0176771, Lalb_Chr01g0019911, Lalb_Chr12g0207601, Lalb_Chr14g0365651, Lalb_Chr20g0111381,
Lalb_Chr01g0007501, Lalb_Chr08g0233961, Lalb_Chr22g0360701, Lalb_Chr10g0096951, Lalb_Chr16g0377511, Lalb_Chr24g0402501, Lalb_Chr17g0343441, Lalb_Chr17g0342311, Lalb_Chr01g0013231, Lalb_Chr19g0125421, Lalb_Chr18g0056031, Lalb_Chr22g0357761, Lalb_Chr20g0114841, Lalb_Chr16g0387721, Lalb_Chr09g0321751, Lalb_Chr04g0258411, Lalb_Chr14g0368301, Lalb_Chr19g0125891, Lalb_Chr10g0100241, Lalb_Chr20g0116131, Lalb_Chr07g0178861, Lalb_Chr18g0051191, Lalb_Chr11g0074481, Lalb_Chr22g0360901, Lalb_Chr10g0099841,
Lalb_Chr22g0361241

Elongation (31):
Lalb_Chr11g0067721, Lalb_Chr16g0383591, Lalb_Chr23g0272141, Lalb_Chr10g0096961, Lalb_Chr10g0103311, Lalb_Chr22g0351551, Lalb_Chr20g0113451, Lalb_Chr06g0165831, Lalb_Chr07g0184911, Lalb_Chr12g0210501, Lalb_Chr10g0094681, Lalb_Chr07g0184901, Lalb_Chr11g0074291, Lalb_Chr19g0126251, Lalb_Chr21g0307391, Lalb_Chr14g0365421, Lalb_Chr13g0296121, Lalb_Chr23g0271331, Lalb_Chr05g0211161, Lalb_Chr17g0341361, Lalb_Chr04g0262971, Lalb_Chr04g0260391, Lalb_Chr07g0181001, Lalb_Chr05g0218341, Lalb_Chr08g0240791,
Lalb_Chr09g0325421, Lalb_Chr11g0066411, Lalb_Chr08g0239251, Lalb_Chr08g0236941, Lalb_Chr15g0079261, Lalb_Chr24g0400581

Termination (15):
Lalb_Chr21g0311051, Lalb_Chr06g0168121, Lalb_Chr14g0373741, Lalb_Chr05g0228001, Lalb_Chr02g0159771, Lalb_Chr24g0395551, Lalb_Chr21g0313891, Lalb_Chr02g0152441, Lalb_Chr06g0168131, Lalb_Chr22g0350941, Lalb_Chr23g0278251, Lalb_Chr24g0395541, Lalb_Chr06g0170501, Lalb_Chr24g0392731, Lalb_Chr12g0202531

Upstream pausing (2):
Lalb_Chr11g0063981, Lalb_Chr08g0243801

MapMan bin: RNA biosynthesis > RNA polymerase II-dependent transcription
Identifier: 15.3
Parent bin: RNA biosynthesis
Child terms with annotated genes: RNA biosynthesis > RNA polymerase II-dependent transcription > RNA polymerase-II assembly and nuclear import (6); RNA biosynthesis > RNA polymerase II-dependent transcription > RNA polymerase-II phosphorylation/dephosphorylation (16); RNA biosynthesis > RNA polymerase II-dependent transcription > transcription initiation (48); RNA biosynthesis > RNA polymerase II-dependent transcription > transcription co-activation (126); RNA biosynthesis > RNA polymerase II-dependent transcription > transcription elongation (31); RNA biosynthesis > RNA polymerase II-dependent transcription > transcription termination (15); RNA biosynthesis > RNA polymerase II-dependent transcription > upstream transcription pausing (2)
